Carbon fixation pathways in prokaryotes - Arcobacter sp. L
KEGG pathway arc00720
Organism: Arcobacter sp. L (Prokaryotes > Bacteria > Campylobacterota > Arcobacter)
Derived from the reference map by orthology, which does not show that the pathway is active here.
Class: Metabolism > Energy metabolism

Carbon fixation is an important pathway for autotrophs living in various environments. Plants and cyanobacteria fix CO2 as organic compounds using solar energy mainly by the reductive pentose phosphate cycle (also called Calvin cycle, Calvin-Benson cycle, or Calvin-Benson-Bassham cycle). There are, at least, five additional carbon fixation pathways known to exist in autotrophic bacteria and archaea, which differ in reducing compounds, energy source, and oxygen sensitivity of enzymes. (i) The reductive citric acid cycle (Arnon-Buchanan cycle) is found in microaerophiles and anaerobes, such as green sulfur bacteria. In one complete turn of this cycle, four molecules of CO2 are fixed by the enzymes that are sensitive to oxygen, resulting in the production of one molecule of oxaloacetate, which is itself an intermediate of the cycle. (ii) The reductive acetyl-CoA pathway (Wood-Ljungdahl pathway) is found in strictly anaerobic bacteria and archaea (Proteobacteria, Planctomycetes, Spirochaetes, and Euryarchaeota), some of which are methane-forming. A bifunctional enzyme, carbon monoxide dehydrogenase/acetyl-CoA synthase, catalyzes the reactions from CO2 to CO and from CO2 to a methyl group, and then to generate acetyl-CoA. (iii) The 3-hydroxypropionate bicycle is found in some green non-sulphur bacteria of the family Chloroflexaceae. In one complete turn of this bicycle, three molecules of bicarbonate are converted into one molecule of pyruvate. In addition, this bicycle provides the secondary benefit of useful intermediates for biosynthesis: acetyl-CoA, glyoxylate, and succinyl-CoA. (iv) The hydroxypropionate-hydroxybutyrate cycle is found in aerobic Crenarchaeota, Acidianus, Metallosphaera, and Sulfolobales. Some of the intermediates and the carboxylation reactions are the same as in the 3-hydroxypropionate bicycle. One complete turn of this cycle generates two molecules of acetyl-CoA, one of which is reutilized in the the cycle and the other is removed for cell material biosynthesis. (v) The dicarboxylate-hydroxybutyrate cycle was named after its intermediates: succinate (a kind of dicarboxylate) and hydroxybutyrate. This cycle has been found only in Ignicoccus hospitals, a strictly anaerobic hyperthermophilic archaea. Recent genome study suggests that this cycle may exist in Desulfurococcales (to which Ignicoccus belongs) and Thermoproteales (a taxon close to the origin of archaea). The first half of the cycle, from acetyl-CoA to succinate-CoA, corresponds to the reductive citric acid cycle and the latter half of the cycle, from succinate-CoA to two molecules of acetyl-CoA, corresponds to the hydroxypropionate-hydroxybutyrate cycle.

## Phosphate acetyltransferase-acetate kinase pathway, acetyl-CoA => acetate (module M00579, complete in this genome)
Step 1: Acetyl-CoA <=> Acetyl phosphate. Acetyl-CoA + Orthophosphate <=> CoA + Acetyl phosphate (R00230, EC 2.3.1.8). Catalysed by phosphate acetyltransferase: ABLL_0632.
Step 2: Acetyl phosphate <=> Acetate. ATP + Acetate <=> ADP + Acetyl phosphate (R00315, EC 2.7.2.1). Catalysed by acetate kinase: ABLL_0631, ABLL_0633, ABLL_0634.

## Reductive citrate cycle (Arnon-Buchanan cycle) (module M00173, partly present)
Step 1: Acetyl-CoA => Pyruvate. 2 Reduced ferredoxin + Acetyl-CoA + CO2 + 2 H+ <=> 2 Oxidized ferredoxin + Pyruvate + CoA (R01196, EC 1.2.7.1, 1.2.7.11). Catalysed by pyruvate ferredoxin oxidoreductase alpha subunit: ABLL_0241; pyruvate ferredoxin oxidoreductase beta subunit: ABLL_0240; pyruvate ferredoxin oxidoreductase delta subunit: ABLL_0242; 2-oxoglutarate/2-oxoacid ferredoxin oxidoreductase subunit alpha: ABLL_1091; 2-oxoglutarate/2-oxoacid ferredoxin oxidoreductase subunit beta: ABLL_1090. Alternatively: Pyruvate + CoA + Oxidized flavodoxin <=> Acetyl-CoA + CO2 + Reduced flavodoxin (R10866, EC 1.2.8.1). Catalysed by pyruvate synthase (flavodoxin) subunit B: ABLL_0240; pyruvate synthase (flavodoxin) subunit D: ABLL_0242.
Step 2: Pyruvate => Phosphoenolpyruvate. Reaction R00199 or R00206. No gene is listed for this step.
Step 3: Phosphoenolpyruvate => Oxaloacetate. Reaction R00345. No gene is listed for this step.
Alternative to steps 2-3: Pyruvate => Oxaloacetate. ATP + Pyruvate + HCO3- <=> ADP + Orthophosphate + Oxaloacetate (R00344, EC 6.4.1.1). Catalysed by pyruvate carboxylase subunit A: ABLL_0738; pyruvate carboxylase subunit B: ABLL_0289, ABLL_1553.
Step 4: Oxaloacetate => (S)-Malate. (S)-Malate + NAD+ <=> Oxaloacetate + NADH + H+ (R00342, EC 1.1.1.37). Catalysed by malate dehydrogenase: ABLL_1390, ABLL_2449.
Step 5: (S)-Malate <=> Fumarate. (S)-Malate <=> Fumarate + H2O (R01082, EC 4.2.1.2). Catalysed by fumarate hydratase, class I: ABLL_2359; fumarate hydratase, class II: ABLL_0849.
Step 6: Fumarate <=> Succinate. Quinone + Succinate <=> Hydroquinone + Fumarate (R02164, EC 1.3.5.1). Catalysed by succinate dehydrogenase flavoprotein subunit: ABLL_0443; succinate dehydrogenase iron-sulfur subunit: ABLL_0442; succinate dehydrogenase subunit C: ABLL_0444.
Step 7: Succinate => Succinyl-CoA. Reaction R00405. No gene is listed for this step.
Step 8: Succinyl-CoA => 2-Oxoglutarate. 2 Reduced ferredoxin + Succinyl-CoA + CO2 + 2 H+ <=> 2 Oxidized ferredoxin + 2-Oxoglutarate + CoA (R01197, EC 1.2.7.11, 1.2.7.3). Catalysed by 2-oxoglutarate/2-oxoacid ferredoxin oxidoreductase subunit alpha: ABLL_1091; 2-oxoglutarate/2-oxoacid ferredoxin oxidoreductase subunit beta: ABLL_1090; 2-oxoglutarate ferredoxin oxidoreductase subunit delta: ABLL_1092; 2-oxoglutarate ferredoxin oxidoreductase subunit gamma: ABLL_1089.
Step 9: 2-Oxoglutarate => Isocitrate. Isocitrate + NADP+ <=> 2-Oxoglutarate + CO2 + NADPH + H+ (R00267, EC 1.1.1.42). Catalysed by isocitrate dehydrogenase: ABLL_1391.
Step 10: Isocitrate => cis-Aconitate. Isocitrate <=> cis-Aconitate + H2O (R01900, EC 4.2.1.3). Catalysed by aconitate hydratase 2 / 2-methylisocitrate dehydratase: ABLL_1914.
Step 11: cis-Aconitate => Citrate. Citrate <=> cis-Aconitate + H2O (R01325, EC 4.2.1.3). Catalysed by aconitate hydratase 2 / 2-methylisocitrate dehydratase: ABLL_1914.
Step 12: Citrate => (3S)-Citryl-CoA. Reaction R01322. No gene is listed for this step.
Step 13: (3S)-Citryl-CoA => Oxaloacetate + Acetyl-CoA. Reaction R00354. No gene is listed for this step.

## Further reactions
Acetyl-CoA => Malonyl-CoA. ATP + Acetyl-CoA + HCO3- <=> ADP + Orthophosphate + Malonyl-CoA (R00742, EC 6.4.1.2). Catalysed by acetyl-CoA carboxylase, biotin carboxylase subunit: ABLL_0128; acetyl-CoA carboxylase carboxyl transferase subunit alpha: ABLL_2539; acetyl-CoA carboxylase carboxyl transferase subunit beta: ABLL_0592; acetyl-CoA carboxylase biotin carboxyl carrier protein: ABLL_0127.
L-erythro-3-Methylmalyl-CoA => 2-Methylfumaryl-CoA. L-erythro-3-Methylmalyl-CoA <=> 2-Methylfumaryl-CoA + H2O (R05076, EC 4.2.1.148). Catalysed by 2-methylfumaryl-CoA hydratase: ABLL_2357.
Acetoacetyl-CoA => Acetyl-CoA. 2 Acetyl-CoA <=> CoA + Acetoacetyl-CoA (R00238, EC 2.3.1.9). Catalysed by acetyl-CoA C-acetyltransferase: ABLL_0117.
10-Formyltetrahydrofolate => 5,10-Methenyltetrahydrofolate. 5,10-Methenyltetrahydrofolate + H2O <=> 10-Formyltetrahydrofolate + H+ (R01655, EC 3.5.4.9). Catalysed by methylenetetrahydrofolate dehydrogenase (NADP+) / methenyltetrahydrofolate cyclohydrolase: ABLL_0779.
5,10-Methenyltetrahydrofolate => 5,10-Methylenetetrahydrofolate. 5,10-Methylenetetrahydrofolate + NADP+ <=> 5,10-Methenyltetrahydrofolate + NADPH (R01220, EC 1.5.1.5). Catalysed by methylenetetrahydrofolate dehydrogenase (NADP+) / methenyltetrahydrofolate cyclohydrolase: ABLL_0779.
Acetate => Acetyl-CoA. ATP + Acetate + CoA <=> AMP + Diphosphate + Acetyl-CoA (R00235, EC 6.2.1.1). Catalysed by acetyl-CoA synthetase: ABLL_2356.

## Modules complete in this genome
Phosphate acetyltransferase-acetate kinase pathway, acetyl-CoA => acetate (M00579)
